Organism: Marixanthomonas spongiae. Proteins placed by automatic annotation (unreviewed entries).

Other members. Genes: efp (DDV96_11705, A0A2U0HYB1)

Pathway: polypeptide chain elongation (protein biosynthesis) in Marixanthomonas spongiae.
